Organism: Solanum lycopersicum
Source: MapMan bin assignment (PLAZA 5.0)

Genes assigned to this bin (2):
- LOC101254399 (gamma-glutamyl peptidase 3-like)
- LOC101267066 (gamma-glutamyl peptidase 5)

MapMan bin: Protein homeostasis > proteolysis > cysteine-type peptidase activities > C26-class gamma-glutamyl peptidase
Identifier: 19.4.1.5
Parent bin: Protein homeostasis > proteolysis > cysteine-type peptidase activities
